Aeromonas_bestiarum_S19_bc19_testmultiplegenomes (TheMEMOLab/SalmonMicrobialGenomeAtlas_SMGA): Lipopolysaccharide biosynthesis
Organism: Aeromonas bestiarum
20 reactions and 21 genes.
The model file names no subsystems; reactions are grouped by the subsystem or pathway that their identifiers have in BiGG, VMH, KEGG or MetaCyc, so a group may be only a fragment of its pathway.

1. phosphoenolpyruvate D arabinose 5 phosphate C 1 carboxyvinyltransferase phosphate hydrolysing 2 carboxy 2 oxoethyl forming (R_rxn02331), EC 2.5.1.55, 4.1.2.16
   H2O + Phosphoenolpyruvate + D-Arabinose 5-phosphate → Phosphate + 3-Deoxy-D-manno-octulosonate 8-phosphate  (cytosol)
   Genes: Aeromonas_bestiarum_S19_bc19__testmultiplegenomes.RAST.CDS.515

2. 3 Deoxy D manno octulosonate 8 phosphate 8 phosphohydrolase (R_rxn02404), EC 3.1.3.45
   H2O + 3-Deoxy-D-manno-octulosonate 8-phosphate → Phosphate + 3-Deoxy-D-manno-2-octulosonate  (cytosol)
   Genes: Aeromonas_bestiarum_S19_bc19__testmultiplegenomes.RAST.CDS.1342

3. CTP 3 deoxy D manno octulosonate cytidylyltransferase (R_rxn02405), EC 2.7.7.38
   CTP + 3-Deoxy-D-manno-2-octulosonate → H+ + Diphosphate + CMP-3-deoxy-D-manno-octulosonate  (cytosol)
   Genes: Aeromonas_bestiarum_S19_bc19__testmultiplegenomes.RAST.CDS.3461

4. CMP 3 deoxy D manno oct 2 ulosonate lipid IVA 3 deoxy D manno oct 2 ulosonate transferase (R_rxn03182), EC 2.4.99.12
   CMP-3-deoxy-D-manno-octulosonate + 2,3,2'3'-Tetrakis(beta-hydroxymyristoyl)-D-glucosaminyl-1,6-beta-D-glucosamine 1,4'-bisphosphate ⇌ H+ + CMP + KDO-lipid IV(A)  (cytosol)
   Genes: Aeromonas_bestiarum_S19_bc19__testmultiplegenomes.RAST.CDS.1828

5. CMP 3 deoxy D manno oct 2 ulosonate KDO lipid IVA 3 deoxy D manno oct 2 ulosonate transferase (R_rxn03439), EC 2.4.99.13
   CMP-3-deoxy-D-manno-octulosonate + KDO-lipid IV(A) ⇌ H+ + CMP + KDO(2)-lipid IV(A)  (cytosol)
   Genes: Aeromonas_bestiarum_S19_bc19__testmultiplegenomes.RAST.CDS.1828

6. R05146 (R_rxn06865), EC 2.3.1.-, 2.3.1.241
   KDO(2)-lipid IV(A) + Dodecanoyl-ACP (n-C12:0ACP) → ACP + KDO(2)-lipid IV(A) with laurate  (cytosol)
   Genes: Aeromonas_bestiarum_S19_bc19__testmultiplegenomes.RAST.CDS.2298 or Aeromonas_bestiarum_S19_bc19__testmultiplegenomes.RAST.CDS.3974 or Aeromonas_bestiarum_S19_bc19__testmultiplegenomes.RAST.CDS.3975

7. R05075 (R_rxn06848), EC 2.3.1.-
   Myristoyl-ACP (n-C14:0ACP) + KDO(2)-lipid IV(A) with laurate → ACP + KDO(2)-lipid (A)  (cytosol)
   Genes: unknown gene

8. ATP KDO lipid IVA 3 deoxy alpha D manno oct 2 ulopyranose 4 phosphotransferase (R_rxn16609), EC 2.7.1.166
   ATP + KDO-lipid IV(A) → H+ + ADP + 4-O-Phospho-alpha-Kdo-(2->6)-lipid IVA  (cytosol)
   Genes: Aeromonas_bestiarum_S19_bc19__testmultiplegenomes.RAST.CDS.1783

9. D glycero beta D manno heptose 7 phosphate aldose ketose isomerase (R_rxn03917), EC 5.3.1.28
   Sedoheptulose 7-phosphate ⇌ D-Glycero-D-manno-heptose 7-phosphate  (cytosol)
   Genes: Aeromonas_bestiarum_S19_bc19__testmultiplegenomes.RAST.CDS.178

10. ATP D glycero beta D manno heptose 7 phosphate 1 phosphotransferase (R_rxn03918), EC 2.7.1.167
   ATP + D-Glycero-D-manno-heptose 7-phosphate → H+ + ADP + D-Glycero-D-manno-heptose 1,7-bisphosphate  (cytosol)
   Genes: Aeromonas_bestiarum_S19_bc19__testmultiplegenomes.RAST.CDS.2299 or Aeromonas_bestiarum_S19_bc19__testmultiplegenomes.RAST.CDS.2299

11. D glycero beta D manno heptose 1 7 bisphosphate 7 phosphohydrolase (R_rxn03919), EC 3.1.3.82
   H2O + D-Glycero-D-manno-heptose 1,7-bisphosphate → Phosphate + D-Glycero-D-manno-heptose 1-phosphate  (cytosol)
   Genes: Aeromonas_bestiarum_S19_bc19__testmultiplegenomes.RAST.CDS.1428

12. ATP D glycero beta D manno heptose 1 phosphate adenylyltransferase (R_rxn03916), EC 2.7.7.70
   ATP + D-Glycero-D-manno-heptose 1-phosphate → Diphosphate + ADP-D-glycero-D-manno-heptose  (cytosol)
   Genes: Aeromonas_bestiarum_S19_bc19__testmultiplegenomes.RAST.CDS.2299 or Aeromonas_bestiarum_S19_bc19__testmultiplegenomes.RAST.CDS.2299

13. ADP D glycero D manno heptose 6 epimerase (R_rxn03511), EC 5.1.3.20
   ADP-D-glycero-D-manno-heptose ⇌ ADP-L-glycero-D-manno-heptose  (cytosol)
   Genes: Aeromonas_bestiarum_S19_bc19__testmultiplegenomes.RAST.CDS.1614

14. 3 Hydroxytetradecanoly acyl carrier protein UDP N acetyl glucosamine 3 O 3 hydroxytetradecanoyltransferase (R_rxn06729), EC 2.3.1.129
   H+ + UDP-N-acetyl-D-glucosamine + (R)-3-Hydroxytetradecanoyl-[acyl-carrier protein] → UDP-3-O-(3-hydroxytetradecanoyl)-N-acetylglucosamine + ACP  (cytosol)
   Genes: Aeromonas_bestiarum_S19_bc19__testmultiplegenomes.RAST.CDS.2956 or (Aeromonas_bestiarum_S19_bc19__testmultiplegenomes.RAST.CDS.2657 or Aeromonas_bestiarum_S19_bc19__testmultiplegenomes.RAST.CDS.2656 or Aeromonas_bestiarum_S19_bc19__testmultiplegenomes.RAST.CDS.4103)

15. UDP 3 O 3R 3 hydroxymyristoyl N acetylglucosamine amidohydrolase (R_rxn03146), EC 3.5.1.108
   H2O + UDP-3-O-(3-hydroxytetradecanoyl)-N-acetylglucosamine ⇌ Acetate + UDP-3-O-(3-hydroxytetradecanoyl)-D-glucosamine  (cytosol)
   Genes: Aeromonas_bestiarum_S19_bc19__testmultiplegenomes.RAST.CDS.1250

16. 3R 3 hydroxymyristoyl acyl carrier protein UDP 3 O 3R 3 hydroxymyristoyl alpha D glucosamine N acetyltransferase (R_rxn06723), EC 2.3.1.191
   UDP-3-O-(3-hydroxytetradecanoyl)-D-glucosamine + (R)-3-Hydroxytetradecanoyl-[acyl-carrier protein] → UDP-2,3-bis(3-hydroxytetradecanoyl)glucosamine + ACP  (cytosol)
   Genes: Aeromonas_bestiarum_S19_bc19__testmultiplegenomes.RAST.CDS.2954

17. UDP 2 3 bis3R 3 hydroxymyristoyl alpha D glucosamine 2 3 bis3R 3 hydroxymyristoyl beta D glucosaminyl 1 phosphate phosphohydrolase (R_rxn03130), EC 3.6.1.54
   H2O + UDP-2,3-bis(3-hydroxytetradecanoyl)glucosamine → 2 H+ + UMP + 2,3-Bis(3-hydroxytetradecanoyl)-beta-D-glucosaminyl 1-phosphate  (cytosol)
   Genes: Aeromonas_bestiarum_S19_bc19__testmultiplegenomes.RAST.CDS.3489

18. UDP 2 3 bis3 hydroxytetradecanoylglucosamine 2 3 bis 3 hydroxytetradecanoyl alpha D glucosaminyl 1 phosphate 2 3 bis3 hydroxytetradecanoyl glucosaminyltransferase (R_rxn03159), EC 2.4.1.182
   UDP-2,3-bis(3-hydroxytetradecanoyl)glucosamine + 2,3-Bis(3-hydroxytetradecanoyl)-beta-D-glucosaminyl 1-phosphate ⇌ UDP + Lipid A Disaccharide  (cytosol)
   Genes: Aeromonas_bestiarum_S19_bc19__testmultiplegenomes.RAST.CDS.2957

19. ATP 2 3 2 3 tetrakis3 hydroxytetradecanoyl D glucosaminyl beta D 1 6 glucosaminyl alpha phosphate 4 O phosphotransferase (R_rxn03181), EC 2.7.1.130
   ATP + Lipid A Disaccharide → H+ + ADP + 2,3,2'3'-Tetrakis(beta-hydroxymyristoyl)-D-glucosaminyl-1,6-beta-D-glucosamine 1,4'-bisphosphate  (cytosol)
   Genes: Aeromonas_bestiarum_S19_bc19__testmultiplegenomes.RAST.CDS.3459

20. D glycero alpha D manno heptose 7 phosphate aldose ketose isomerase (R_rxn16611), EC 5.3.1.28
   Sedoheptulose 7-phosphate ⇌ (5R)-5-[(1R)-1-hydroxy-2-(phosphonatooxy)ethyl]-alpha-D-lyxopyranose  (cytosol)
   Genes: Aeromonas_bestiarum_S19_bc19__testmultiplegenomes.RAST.CDS.178

Genes: Aeromonas_bestiarum_S19_bc19__testmultiplegenomes.RAST.CDS.515, Aeromonas_bestiarum_S19_bc19__testmultiplegenomes.RAST.CDS.1342, Aeromonas_bestiarum_S19_bc19__testmultiplegenomes.RAST.CDS.3461, Aeromonas_bestiarum_S19_bc19__testmultiplegenomes.RAST.CDS.3489, Aeromonas_bestiarum_S19_bc19__testmultiplegenomes.RAST.CDS.1250, Aeromonas_bestiarum_S19_bc19__testmultiplegenomes.RAST.CDS.2957, Aeromonas_bestiarum_S19_bc19__testmultiplegenomes.RAST.CDS.3459, Aeromonas_bestiarum_S19_bc19__testmultiplegenomes.RAST.CDS.1828, Aeromonas_bestiarum_S19_bc19__testmultiplegenomes.RAST.CDS.1614, Aeromonas_bestiarum_S19_bc19__testmultiplegenomes.RAST.CDS.2299, Aeromonas_bestiarum_S19_bc19__testmultiplegenomes.RAST.CDS.178, Aeromonas_bestiarum_S19_bc19__testmultiplegenomes.RAST.CDS.1428, Aeromonas_bestiarum_S19_bc19__testmultiplegenomes.RAST.CDS.2954, Aeromonas_bestiarum_S19_bc19__testmultiplegenomes.RAST.CDS.2956, Aeromonas_bestiarum_S19_bc19__testmultiplegenomes.RAST.CDS.2657, Aeromonas_bestiarum_S19_bc19__testmultiplegenomes.RAST.CDS.2656, Aeromonas_bestiarum_S19_bc19__testmultiplegenomes.RAST.CDS.4103, Aeromonas_bestiarum_S19_bc19__testmultiplegenomes.RAST.CDS.2298, Aeromonas_bestiarum_S19_bc19__testmultiplegenomes.RAST.CDS.3974, Aeromonas_bestiarum_S19_bc19__testmultiplegenomes.RAST.CDS.3975, Aeromonas_bestiarum_S19_bc19__testmultiplegenomes.RAST.CDS.1783